Organism: Keratinibaculum paraultunense KD-1, genome GCF_016767175.1 (Tissierellia); 5 of 7 orthologous groups of one pathway present.

- PncA, Ureidoacrylate amidohydrolase (COG1335; EC 3.5.1.110): JL105_RS02585 (WP_132026387.1, 171 aa)
- RidA, Enamine deaminase RidA (COG0251; EC 3.5.99.10): JL105_RS01690 (WP_132025348.1, 127 aa), JL105_RS03810 (WP_132025784.1, 126 aa)
- NfnB, Malonic semialdehyde reductase (COG0778; EC 1.1.1.298): JL105_RS02515 (WP_132026363.1, 245 aa), JL105_RS06300 (WP_132028840.1, 169 aa)
- RutF, NADH-flavin reductase (COG1853; EC 1.5.1.42): JL105_RS01260 (WP_132025507.1, 168 aa), JL105_RS02935 (WP_158279981.1, 126 aa)
- UraA, Xanthine/uracil permease (COG2233): JL105_RS09755 (WP_132028386.1, 421 aa)
Not found in this genome: SsuD (COG2141), YdfG (COG4221)

Pathway or system: Pyrimidine degradation.
